KBase model GCF_000237865.1: Inorganic Ion Transport and Metabolism
Organism: Haloquadratum walsbyi C23
7 reactions and 10 genes.
The model file names no subsystems; reactions are grouped by the subsystem or pathway that their identifiers have in BiGG, VMH, KEGG or MetaCyc, so a group may be only a fragment of its pathway.

1. nitrite transport in via proton symport, reversible (rxn05625_c0)
   H+ [extracellular space] + Nitrite [extracellular space] <=> H+ [cytosol] + Nitrite [cytosol]
   Genes: HQRW_RS06465 and HQRW_RS02650

2. Cadmium-translocating P-type ATPase (rxn05516_c0), EC 3.6.3.3, 3.6.3.46, 3.A.3.-.-
   H2O [cytosol] + ATP [cytosol] + Cd2+ [cytosol] => ADP [cytosol] + Phosphate [cytosol] + H+ [cytosol] + Cd2+ [extracellular space]
   Genes: HQRW_RS00705 and HQRW_RS06665

3. phosphate-transporting ATPase (rxn05145_c0), EC 3.6.3.27, 3.A.1.7.-, 7.3.2.1
   H2O [cytosol] + ATP [cytosol] + Phosphate [extracellular space] <=> ADP [cytosol] + 2 Phosphate [cytosol] + H+ [cytosol]
   Genes: pstB and pstA and pstC and HQRW_RS02670

4. zinc transport via ABC system (rxn05150_c0), EC 3.A.1.15.-, 7.2.2.s
   H2O [cytosol] + ATP [cytosol] + Zn2+ [extracellular space] => ADP [cytosol] + Phosphate [cytosol] + Zn2+ [cytosol] + H+ [cytosol]
   Genes: HQRW_RS06410 and HQRW_RS06420

5. ATP phosphohydrolase (ferric-ion-transporting) (rxn05195_c0), EC 3.6.3.30, 7.2.2.e
   H2O [cytosol] + ATP [cytosol] + fe3 [extracellular space] => ADP [cytosol] + Phosphate [cytosol] + H+ [cytosol] + fe3 [cytosol]

6. Mercury (Hg+2) ABC transporter (rxn10343_c0)
   H2O [cytosol] + ATP [cytosol] + Hg2+ [cytosol] => ADP [cytosol] + Phosphate [cytosol] + H+ [cytosol] + Hg2+ [extracellular space]
   Genes: HQRW_RS00705 and HQRW_RS06665

7. Hydrogen sulfide oxidation (rxn08688_c0)
   Sulfate + H+ => 2 O2 + H2S  (cytosol)

Genes: HQRW_RS06465, HQRW_RS02650, HQRW_RS00705, HQRW_RS06665, pstB, pstA, pstC, HQRW_RS02670, HQRW_RS06410, HQRW_RS06420